Bacillus sp. Lzh-5
==================

Carbohydrate-active enzymes of this genome, by CAZy family (locus or protein name [GenBank protein]).
Taxonomy ID: 2049935
Lineage: cellular organisms; Bacteria; Bacillati; Bacillota; Bacilli; Caryophanales; Bacillaceae; Bacillus; unclassified Bacillus (in: firmicutes)
Glycoside Hydrolases (GH) in 41 proteins; GlycosylTransferases (GT) in 41 proteins; Polysaccharide Lyases (PL) in 3 proteins; Carbohydrate Esterases (CE) in 8 proteins; Auxiliary Activitys (AA) in 1 proteins; Carbohydrate-Binding Modules (CBM) in 19 proteins

GH1
  CS547_18820 [ATV24676.1]
  CS547_10095 [ATV23066.1]
  CS547_01765 [ATV21551.1]
  CS547_06250 (LacG) [ATV22344.1]
GH3
  CS547_01065 [ATV21424.1]
GH4
  CS547_18745 [ATV24662.1]
  CS547_14325 [ATV23855.1]
  CS547_04225 [ATV21990.1]
GH5+CBM3
  CS547_09465 [ATV22947.1]
GH11
  CS547_17760 [ATV24478.1]
GH13
  CS547_16710 [ATV24276.1]
  CS547_04010 (TreC) [ATV21949.1]
  CS547_01510 [ATV21502.1]
  CS547_14875 [ATV23934.1]
GH13+CBM26
  CS547_01600 [ATV21519.1]
GH16
  CS547_18965 [ATV24704.1]
GH23
  CS547_09845 [ATV23018.1]
  CS547_05925 [ATV22290.1]
GH26
  CS547_18835 [ATV24679.1]
GH30
  CS547_10090 [ATV23065.1]
  CS547_09485 [ATV22951.1]
GH32
  CS547_19695 [ATV24835.1]
  CS547_18500 [ATV24618.1]
  CS547_16685 [ATV24271.1]
GH43
  CS547_19050 [ATV24718.1]
  CS547_13640 [ATV23724.1]
GH43+CBM6
  CS547_09490 [ATV24964.1]
GH43+CBM91
  CS547_09060 [ATV22874.1]
GH46
  CS547_15605 [ATV24070.1]
GH51
  CS547_13595 [ATV23716.1]
  CS547_13490 [ATV23697.1]
GH53
  CS547_06220 [ATV22338.1]
GH65
  CS547_16715 [ATV24277.1]
GH68
  CS547_19690 [ATV24834.1]
GH73
  CS547_17310 [ATV24394.1]
  CS547_14790 [ATV23920.1]
GH126
  CS547_02205 [ATV21635.1]
GH171
  CS547_01060 [ATV21423.1]
GT1
  CS547_03020 [ATV21773.1]
  CS547_10000 [ATV23047.1]
  CS547_06320 [ATV22358.1]
GT2
  CS547_18440 [ATV24609.1]
  CS547_17335 [ATV24398.1]
  CS547_18470 [ATV25042.1]
  CS547_17210 [ATV24374.1]
  CS547_17290 [ATV24390.1]
  CS547_06650 [ATV22423.1]
  CS547_10220 [ATV23088.1]
  CS547_04385 [ATV22020.1]
  CS547_16550 [ATV24248.1]
  CS547_16575 [ATV24253.1]
  CS547_06785 [ATV22449.1]
  CS547_02220 [ATV21638.1]
  CS547_03815 [ATV21910.1]
  CS547_03780 [ATV21903.1]
  CS547_16560 [ATV24250.1]
GT4
  CS547_19635 [ATV24823.1]
  CS547_19620 [ATV24820.1]
  CS547_17205 [ATV24373.1]
  CS547_17230 [ATV24378.1]
  CS547_16570 [ATV24252.1]
  CS547_10845 (BshA) [ATV23197.1]
  CS547_16580 [ATV24254.1]
GT8
  CS547_18685 [ATV24651.1]
GT26
  CS547_17300 [ATV24392.1]
GT28
  CS547_10550 [ATV23143.1]
  CS547_07860 (MurG) [ATV22650.1]
GT51
  CS547_18180 [ATV24559.1]
  CS547_15000 [ATV23957.1]
  CS547_05285 [ATV22166.1]
  CS547_10775 [ATV23183.1]
GT119
  CS547_18535 [ATV24625.1]
  CS547_07855 [ATV22649.1]
  CS547_17715 (FtsW) [ATV24470.1]
  CS547_07675 [ATV22614.1]
GT122
  CS547_16565 [ATV24251.1]
GTnc
  CS547_18410 [ATV24603.1]
  CS547_03775 [ATV21902.1]
  CS547_03785 [ATV21904.1]
PL1
  CS547_19020 [ATV24712.1]
  CS547_03865 [ATV21920.1]
PL9
  CS547_17055 [ATV24344.1]
CE4
  CS547_05035 [ATV22118.1]
  CS547_04115 (PdaA) [ATV21969.1]
  CS547_00945 (PdaB) [ATV21414.1]
  CS547_08600 [ATV22793.1]
  CS547_12570 [ATV23528.1]
CE7
  CS547_01680 [ATV21535.1]
CE9
  CS547_16915 (NagA) [ATV24316.1]
CE14
  CS547_10850 (Bshb1) [ATV23198.1]
AA10
  CS547_09200 [ATV22897.1]
CBM34+GH13
  CS547_16740 [ATV24282.1]
CBM50
  CS547_07215 [ATV24944.1]
  CS547_13115 [ATV23631.1]
  CS547_02245 [ATV21643.1]
  CS547_06545 [ATV22402.1]
  CS547_06410 [ATV22376.1]
  CS547_13255 [ATV23658.1]
  CS547_06610 [ATV22415.1]
  CS547_11120 [ATV23249.1]
CBM50+CBM50
  CS547_09875 [ATV23023.1]
  CS547_04930 [ATV22098.1]
CBM50+CBM50+CBM50+CBM50
  CS547_09995 [ATV23046.1]
CBM50+CBM50+CBM50+CBM50+CBM50
  CS547_04900 [ATV22092.1]
CBM50+CBM50+GH18
  CS547_06835 [ATV22458.1]
  CS547_00115 [ATV21275.1]